Methane metabolism - Streptococcus chenjunshii
KEGG pathway schj00680
Organism: Streptococcus chenjunshii (Prokaryotes > Bacteria > Bacilli > Streptococcus)
Derived from the reference map by orthology, which does not show that the pathway is active here.
Only part of this genome's gene assignments is listed here.
Class: Metabolism > Energy metabolism

Serine biosynthesis, glycerate-3P => serine (module M00020, complete in this genome):
1) 3-Phospho-D-glycerate => 3-Phosphonooxypyruvate. 3-Phospho-D-glycerate + NAD+ <=> 3-Phosphonooxypyruvate + NADH + H+ (R01513, EC 1.1.1.95). Catalysed by D-3-phosphoglycerate dehydrogenase / 2-oxoglutarate reductase: DDV21_008705.
2) 3-Phosphonooxypyruvate => O-Phospho-L-serine. O-Phospho-L-serine + 2-Oxoglutarate <=> 3-Phosphonooxypyruvate + L-Glutamate (R04173, EC 2.6.1.52). Catalysed by phosphoserine aminotransferase: DDV21_008715.
3) O-Phospho-L-serine => L-Serine. O-Phospho-L-serine + H2O <=> L-Serine + Orthophosphate (R00582, EC 3.1.3.3). Catalysed by phosphoserine phosphatase: serB (DDV21_007680).

Further reactions:
- Acetyl phosphate <=> Acetyl-CoA. Acetyl-CoA + Orthophosphate <=> CoA + Acetyl phosphate (R00230, EC 2.3.1.8). Catalysed by phosphate acetyltransferase: pta (DDV21_005945).
- D-Fructose 6-phosphate => D-Fructose 1,6-bisphosphate. ATP + D-Fructose 6-phosphate <=> ADP + D-Fructose 1,6-bisphosphate (R00756, EC 2.7.1.11). Catalysed by 6-phosphofructokinase 1: pfkA (DDV21_005750).
- S-Formylglutathione => Formate. S-Formylglutathione + H2O <=> Formate + Glutathione (R00527, EC 3.1.2.12). Catalysed by S-formylglutathione hydrolase: fghA (DDV21_002045).

Modules complete in this genome:
- Serine biosynthesis, glycerate-3P => serine (M00020)
